Clusters of the STRING functional association network
Organism: Streptosporangium amethystogenes

Mixed, incl. FAD binding, and Beta-eliminating lyase: GCA_000721075_00772; GCA_000721075_00773; GCA_000721075_00774; GCA_000721075_00775; GCA_000721075_01682; GCA_000721075_01940; GCA_000721075_02249; GCA_000721075_02747; GCA_000721075_02748; GCA_000721075_02749; GCA_000721075_02750; GCA_000721075_02751; GCA_000721075_02752; GCA_000721075_02854; GCA_000721075_03102; GCA_000721075_03322; GCA_000721075_03780; GCA_000721075_03850; GCA_000721075_03857; GCA_000721075_04388; GCA_000721075_04544; GCA_000721075_04851; GCA_000721075_04852; GCA_000721075_05972; GCA_000721075_06242; GCA_000721075_06324; GCA_000721075_06325; GCA_000721075_06623; GCA_000721075_06624; GCA_000721075_06625; GCA_000721075_06626; GCA_000721075_06627; GCA_000721075_07206; GCA_000721075_07216; GCA_000721075_07892; GCA_000721075_07893; GCA_000721075_07894; GCA_000721075_08103
Mixed, incl. FAD binding, and Beta-eliminating lyase: GCA_000721075_01682; GCA_000721075_01940; GCA_000721075_02249; GCA_000721075_02747; GCA_000721075_02854; GCA_000721075_03102; GCA_000721075_03322; GCA_000721075_03780; GCA_000721075_03850; GCA_000721075_03857; GCA_000721075_04388; GCA_000721075_04544; GCA_000721075_04851; GCA_000721075_04852; GCA_000721075_05972; GCA_000721075_06242; GCA_000721075_06324; GCA_000721075_06325; GCA_000721075_06623; GCA_000721075_06624; GCA_000721075_06625; GCA_000721075_06626; GCA_000721075_06627; GCA_000721075_07206; GCA_000721075_07216; GCA_000721075_07892; GCA_000721075_07893; GCA_000721075_07894; GCA_000721075_08103
Mixed, incl. FAD binding, and Pyridoxal-dependent decarboxylase conserved domain: GCA_000721075_01682; GCA_000721075_01940; GCA_000721075_02249; GCA_000721075_02747; GCA_000721075_02854; GCA_000721075_03102; GCA_000721075_03322; GCA_000721075_03780; GCA_000721075_03850; GCA_000721075_03857; GCA_000721075_04388; GCA_000721075_04544; GCA_000721075_04851; GCA_000721075_04852; GCA_000721075_05972; GCA_000721075_06242; GCA_000721075_06324; GCA_000721075_06325; GCA_000721075_07206; GCA_000721075_07216; GCA_000721075_08103
Mixed, incl. FAD binding domain, and Glutathione hydrolase complex: GCA_000721075_01682; GCA_000721075_02747; GCA_000721075_02854; GCA_000721075_04388; GCA_000721075_04851; GCA_000721075_04852; GCA_000721075_05972; GCA_000721075_06242; GCA_000721075_06324; GCA_000721075_06325; GCA_000721075_07206; GCA_000721075_07216
FAD binding domain, and Pyridine nucleotide-disulphide oxidoreductase: GCA_000721075_01682; GCA_000721075_02747; GCA_000721075_04388; GCA_000721075_07206; GCA_000721075_07216
Thioesterase-like superfamily, and AMP-binding enzyme: GCA_000721075_00492; GCA_000721075_02236; GCA_000721075_02412; GCA_000721075_04443; GCA_000721075_04445; GCA_000721075_04446
Mixed, incl. Beta-eliminating lyase, and Pyridoxal-dependent decarboxylase conserved domain: GCA_000721075_01940; GCA_000721075_02249; GCA_000721075_03322; GCA_000721075_03780; GCA_000721075_03850; GCA_000721075_03857; GCA_000721075_04544; GCA_000721075_08103
Mixed, incl. MarR family, and Beta-eliminating lyase: GCA_000721075_06623; GCA_000721075_06624; GCA_000721075_06625; GCA_000721075_06626; GCA_000721075_06627
Mixed, incl. MarR family, and Protein of unknown function (DUF998): GCA_000721075_02748; GCA_000721075_02749; GCA_000721075_02750; GCA_000721075_02751; GCA_000721075_02752
Mixed, incl. Chlorocyclohexane and chlorobenzene degradation, and Intramolecular lyase activity: GCA_000721075_00395; GCA_000721075_00884; GCA_000721075_00885; GCA_000721075_00886; GCA_000721075_01335; GCA_000721075_03091; GCA_000721075_03092; GCA_000721075_03093; GCA_000721075_03433; GCA_000721075_03434; GCA_000721075_03435; GCA_000721075_03436; GCA_000721075_05556; GCA_000721075_05557; GCA_000721075_05618; GCA_000721075_05619; GCA_000721075_05620; GCA_000721075_05621; GCA_000721075_05622; GCA_000721075_05623; GCA_000721075_07080; GCA_000721075_07885
Mixed, incl. 3,4-dihydroxybenzoate metabolic process, and Aldolase/RraA: GCA_000721075_03091; GCA_000721075_03092; GCA_000721075_03093; GCA_000721075_03433; GCA_000721075_03434; GCA_000721075_03435; GCA_000721075_03436; GCA_000721075_05618; GCA_000721075_05619; GCA_000721075_05620; GCA_000721075_05621; GCA_000721075_05622; GCA_000721075_05623
3,4-dihydroxybenzoate metabolic process, and Ferric iron binding: GCA_000721075_03091; GCA_000721075_03092; GCA_000721075_03093; GCA_000721075_03433; GCA_000721075_03434
Mixed, incl. Aldolase/RraA, and GlcNAc-PI de-N-acetylase: GCA_000721075_05618; GCA_000721075_05619; GCA_000721075_05620; GCA_000721075_05621; GCA_000721075_05622
Catechol dioxygenase activity, and Intramolecular lyase activity: GCA_000721075_00395; GCA_000721075_01335; GCA_000721075_05556; GCA_000721075_05557; GCA_000721075_07080; GCA_000721075_07885
Mixed, incl. 4Fe-4S single cluster domain, and Tetracyclin repressor-like, C-terminal domain: GCA_000721075_01611; GCA_000721075_01612; GCA_000721075_01613; GCA_000721075_01614; GCA_000721075_01615; GCA_000721075_02769; GCA_000721075_02840; GCA_000721075_02841; GCA_000721075_02842; GCA_000721075_03507; GCA_000721075_03508; GCA_000721075_04489; GCA_000721075_04490; GCA_000721075_04491; GCA_000721075_04492; GCA_000721075_04493; GCA_000721075_04494; GCA_000721075_04495; GCA_000721075_04496; GCA_000721075_04497; GCA_000721075_06240; GCA_000721075_06241; GCA_000721075_08016
Mixed, incl. 4Fe-4S single cluster domain, and Cytochrome P450: GCA_000721075_02769; GCA_000721075_02840; GCA_000721075_02841; GCA_000721075_02842; GCA_000721075_03507; GCA_000721075_03508; GCA_000721075_04489; GCA_000721075_04490; GCA_000721075_04491; GCA_000721075_04492; GCA_000721075_04493; GCA_000721075_04494; GCA_000721075_04495; GCA_000721075_04496; GCA_000721075_04497; GCA_000721075_06240; GCA_000721075_06241; GCA_000721075_08016
4Fe-4S single cluster domain, and Steroid biosynthesis: GCA_000721075_04493; GCA_000721075_04494; GCA_000721075_04495; GCA_000721075_04496; GCA_000721075_04497
Mixed, incl. protein-L-isoaspartate (D-aspartate) O-methyltransferase activity, and 4Fe-4S single cluster domain: GCA_000721075_03507; GCA_000721075_03508; GCA_000721075_06240; GCA_000721075_06241; GCA_000721075_08016
Mixed, incl. Erythromycin esterase, and Bacterial transferase hexapeptide (six repeats): GCA_000721075_01611; GCA_000721075_01612; GCA_000721075_01613; GCA_000721075_01614; GCA_000721075_01615
Mixed, incl. Biotin metabolic process, and ubiE/COQ5 methyltransferase family: GCA_000721075_01023; GCA_000721075_02963; GCA_000721075_02964; GCA_000721075_02965; GCA_000721075_03317; GCA_000721075_03427; GCA_000721075_03545; GCA_000721075_04131; GCA_000721075_04133; GCA_000721075_04134; GCA_000721075_04135; GCA_000721075_04136; GCA_000721075_04832; GCA_000721075_04897; GCA_000721075_05134; GCA_000721075_05135; GCA_000721075_05204; GCA_000721075_05513; GCA_000721075_05514; GCA_000721075_05537; GCA_000721075_05930; GCA_000721075_06315; GCA_000721075_06330; GCA_000721075_07009; GCA_000721075_07010; GCA_000721075_07011; GCA_000721075_07012; GCA_000721075_07013; GCA_000721075_07014; GCA_000721075_07015; GCA_000721075_07092; GCA_000721075_07093; GCA_000721075_07823; GCA_000721075_07825; GCA_000721075_07826
Mixed, incl. Biotin metabolic process, and ubiE/COQ5 methyltransferase family: GCA_000721075_01023; GCA_000721075_02963; GCA_000721075_02964; GCA_000721075_02965; GCA_000721075_03317; GCA_000721075_03427; GCA_000721075_03545; GCA_000721075_04131; GCA_000721075_04133; GCA_000721075_04134; GCA_000721075_04135; GCA_000721075_04136; GCA_000721075_04832; GCA_000721075_04897; GCA_000721075_05134; GCA_000721075_05135; GCA_000721075_05204; GCA_000721075_05513; GCA_000721075_05514; GCA_000721075_05537; GCA_000721075_05930; GCA_000721075_06315; GCA_000721075_06330; GCA_000721075_07092; GCA_000721075_07093; GCA_000721075_07823; GCA_000721075_07825; GCA_000721075_07826
Mixed, incl. Biotin metabolic process, and ubiE/COQ5 methyltransferase family: GCA_000721075_01023; GCA_000721075_02963; GCA_000721075_02964; GCA_000721075_02965; GCA_000721075_03317; GCA_000721075_03427; GCA_000721075_03545; GCA_000721075_04832; GCA_000721075_04897; GCA_000721075_05134; GCA_000721075_05135; GCA_000721075_05204; GCA_000721075_05513; GCA_000721075_05514; GCA_000721075_05537; GCA_000721075_05930; GCA_000721075_06315; GCA_000721075_06330; GCA_000721075_07823; GCA_000721075_07825; GCA_000721075_07826
Mixed, incl. Biotin metabolic process, and O-methyltransferase domain: GCA_000721075_01023; GCA_000721075_03317; GCA_000721075_03427; GCA_000721075_03545; GCA_000721075_04832; GCA_000721075_04897; GCA_000721075_05134; GCA_000721075_05135; GCA_000721075_05204; GCA_000721075_05537; GCA_000721075_05930; GCA_000721075_06315; GCA_000721075_06330; GCA_000721075_07823; GCA_000721075_07825; GCA_000721075_07826
Biotin metabolic process, and Mycolic acid cyclopropane synthetase: GCA_000721075_03427; GCA_000721075_03545; GCA_000721075_04897; GCA_000721075_05930; GCA_000721075_07823; GCA_000721075_07825; GCA_000721075_07826
Fatty acid biosynthesis, and KR domain: GCA_000721075_00011; GCA_000721075_00150; GCA_000721075_00252; GCA_000721075_00280; GCA_000721075_00467; GCA_000721075_00468; GCA_000721075_01054; GCA_000721075_01510; GCA_000721075_01515; GCA_000721075_01536; GCA_000721075_01602; GCA_000721075_01608; GCA_000721075_01609; GCA_000721075_01868; GCA_000721075_02505; GCA_000721075_03314; GCA_000721075_03315; GCA_000721075_03891; GCA_000721075_03986; GCA_000721075_04460; GCA_000721075_04767; GCA_000721075_04771; GCA_000721075_04773; GCA_000721075_04775; GCA_000721075_04954; GCA_000721075_05345; GCA_000721075_05429; GCA_000721075_05668; GCA_000721075_05985; GCA_000721075_06097; GCA_000721075_06098; GCA_000721075_06100; GCA_000721075_06101; GCA_000721075_06449; GCA_000721075_06641; GCA_000721075_06841; GCA_000721075_06873; GCA_000721075_06924; GCA_000721075_07029; GCA_000721075_07111; GCA_000721075_07218; GCA_000721075_07348; GCA_000721075_07496; GCA_000721075_07502; GCA_000721075_07830; GCA_000721075_07947; GCA_000721075_07948; GCA_000721075_07949
Mixed, incl. O-methyltransferase domain, and Nodulation protein S (NodS): GCA_000721075_01023; GCA_000721075_03317; GCA_000721075_04832; GCA_000721075_05204; GCA_000721075_06315; GCA_000721075_06330
Fatty acid biosynthesis, and This enzymatic domain is part of bacterial polyketide synthases and catalyses the first step in the reductive modification of the beta-carbonyl centres in the growing polyketide chain. It uses NADPH to reduce the keto group to a hydroxy group.: GCA_000721075_00011; GCA_000721075_00150; GCA_000721075_00280; GCA_000721075_00467; GCA_000721075_00468; GCA_000721075_01054; GCA_000721075_01510; GCA_000721075_01515; GCA_000721075_01536; GCA_000721075_01608; GCA_000721075_01609; GCA_000721075_01868; GCA_000721075_03986; GCA_000721075_04767; GCA_000721075_04771; GCA_000721075_04773; GCA_000721075_04775; GCA_000721075_05345; GCA_000721075_05429; GCA_000721075_05668; GCA_000721075_05985; GCA_000721075_06097; GCA_000721075_06098; GCA_000721075_06100; GCA_000721075_06101; GCA_000721075_06873; GCA_000721075_07029; GCA_000721075_07111; GCA_000721075_07218; GCA_000721075_07348; GCA_000721075_07496; GCA_000721075_07830; GCA_000721075_07947; GCA_000721075_07948; GCA_000721075_07949
Mixed, incl. tRNA methylation, and Biosynthesis of ansamycins: GCA_000721075_04131; GCA_000721075_04133; GCA_000721075_04134; GCA_000721075_04135; GCA_000721075_04136
Mixed, incl. 8-amino-7-oxononanoate synthase activity, and Zinc-binding dehydrogenase: GCA_000721075_07010; GCA_000721075_07011; GCA_000721075_07012; GCA_000721075_07013; GCA_000721075_07014
Fatty acid biosynthesis, and This enzymatic domain is part of bacterial polyketide synthases and catalyses the first step in the reductive modification of the beta-carbonyl centres in the growing polyketide chain. It uses NADPH to reduce the keto group to a hydroxy group.: GCA_000721075_00011; GCA_000721075_00467; GCA_000721075_00468; GCA_000721075_01054; GCA_000721075_01510; GCA_000721075_01515; GCA_000721075_01536; GCA_000721075_01608; GCA_000721075_01609; GCA_000721075_01868; GCA_000721075_03986; GCA_000721075_04767; GCA_000721075_04771; GCA_000721075_04773; GCA_000721075_04775; GCA_000721075_05985; GCA_000721075_06097; GCA_000721075_06098; GCA_000721075_06100; GCA_000721075_06101; GCA_000721075_06873; GCA_000721075_07029; GCA_000721075_07111; GCA_000721075_07218; GCA_000721075_07348; GCA_000721075_07496; GCA_000721075_07830; GCA_000721075_07947; GCA_000721075_07948; GCA_000721075_07949
Mixed, incl. HPP family, and Formyltetrahydrofolate deformylase activity: GCA_000721075_04841; GCA_000721075_04842; GCA_000721075_04843; GCA_000721075_06698; GCA_000721075_06699
Mixed, incl. Dioxin degradation, and Pyridine nucleotide biosynthesis: GCA_000721075_00778; GCA_000721075_00779; GCA_000721075_00780; GCA_000721075_00781; GCA_000721075_00782; GCA_000721075_00783; GCA_000721075_00784; GCA_000721075_00785; GCA_000721075_00786; GCA_000721075_00788; GCA_000721075_00790; GCA_000721075_01828; GCA_000721075_02998; GCA_000721075_04007; GCA_000721075_04008; GCA_000721075_04009; GCA_000721075_04010; GCA_000721075_04011; GCA_000721075_04012; GCA_000721075_04737; GCA_000721075_04738; GCA_000721075_04739; GCA_000721075_04740; GCA_000721075_04742; GCA_000721075_04743; GCA_000721075_04744; GCA_000721075_04745; GCA_000721075_04746; GCA_000721075_04747; GCA_000721075_04748; GCA_000721075_04749; GCA_000721075_06572; GCA_000721075_06573; GCA_000721075_06857; GCA_000721075_06858; GCA_000721075_06859
